Organism: Dinoroseobacter shibae DFL 12 DSM 16493, genome GCF_000018145.1 (Alphaproteobacteria); 8 of 12 orthologous groups of one pathway present.

- ribA, GTP cyclohydrolase II (COG0807; EC 3.5.4.25): DSHI_RS00190 (WP_012176721.1, 356 aa), DSHI_RS11440 (WP_012178918.1, 371 aa)
- ArfB, 2-amino-5-formylamino-6-ribosylaminopyrimidin-4-one 5'-monophosphate deformylase (COG1402; EC 3.5.1.102): DSHI_RS07005 (WP_012178048.1, 265 aa), DSHI_RS10810 (WP_012178792.1, 267 aa)
- RibD1, Diaminohydroxyphosphoribosylaminopyrimidine deaminase (COG0117; EC 3.5.4.26): DSHI_RS11465 (WP_012178923.1, 365 aa)
- RibD2, 5-amino-6-(5-phosphoribosylamino)uracil reductase (COG1985; EC 1.1.1.193): DSHI_RS11465 (WP_012178923.1, 365 aa)
- RibB, 3,4-dihydroxy-2-butanone 4-phosphate synthase (COG0108; EC 4.1.99.12): DSHI_RS11440 (WP_012178918.1, 371 aa)
- RibE, 6,7-dimethyl-8-ribityllumazine synthase (COG0054; EC 2.5.1.78): DSHI_RS11435 (WP_012178917.1, 183 aa)
- RibC, Riboflavin synthase (COG0307; EC 2.5.1.9): DSHI_RS11445 (WP_012178919.1, 200 aa)
- RibF1, FAD synthase (COG0196; EC 2.7.7.2): DSHI_RS14850 (WP_044028948.1, 316 aa)
Not found in this genome: gch3 (COG2429), RibCA (COG1731), RifK (COG1339), RibL (COG0615)

Pathway or system: Riboflavin/FAD biosynthesis.
